Pathway: Protein export - Gasterosteus aculeatus (three-spined stickleback)
KEGG pathway gat03060
Organism: Gasterosteus aculeatus (three-spined stickleback) (Eukaryotes > Animals > Fishes > other Teleostei)
Derived from the reference map by orthology, which does not show that the pathway is active here.
Class: Genetic Information Processing > Folding, sorting and degradation

Genes
* get3 (120824807): ATPase GET3 [K01551; EC 7.3.2.7, 7.3.-.-]
* srp14 (120832604): signal recognition particle subunit SRP14 [K03104]
* srp19 (120831041): signal recognition particle subunit SRP19 [K03105]
* srp54 (120832467): signal recognition particle 54 kDa protein [K03106; EC 3.6.5.4]
* srp68 (120825198): signal recognition particle subunit SRP68 [K03107]
* srp72 (120817041): signal recognition particle subunit SRP72 [K03108]
* srp9 (120808362): signal recognition particle subunit SRP9 [K03109]
* oxa1l (120821439): YidC/Oxa1 family membrane protein insertase [K03217]
* sec61g (120811544): protein transport protein SEC61 subunit gamma and related proteins [K07342]
* sec61b (120810629): protein transport protein SEC61 subunit beta [K09481]
* hspa5 (120831455): endoplasmic reticulum chaperone BiP [K09490; EC 5.6.1.10]
* sec63 (120807831): translocation protein SEC63 [K09540]
* immp1l (120831875): mitochondrial inner membrane protease subunit 1 [K09647; EC 3.4.21.-]
* immp2l (120808975): mitochondrial inner membrane protease subunit 2 [K09648; EC 3.4.21.-]
* 120834788: protein transport protein SEC61 subunit alpha [K10956]
* sec61a1 (120835273): protein transport protein SEC61 subunit alpha [K10956]
* srprb (120826299): signal recognition particle receptor subunit beta [K12272]
* sec62 (120816265): translocation protein SEC62 [K12275]
* spcs1 (120834629): signal peptidase complex subunit 1 [K12946; EC 3.4.-.-]
* spcs2 (100174899): signal peptidase complex subunit 2 [K12947; EC 3.4.-.-]
* spcs3 (120825040): signal peptidase complex subunit 3 [K12948; EC 3.4.-.-]
* sec11a (120810779): signal peptidase complex catalytic subunit SEC11A [K13280; EC 3.4.21.89]
* srpra (120818615): signal recognition particle receptor subunit alpha [K13431]
* 120823859: small glutamine-rich tetratricopeptide repeat-containing protein alpha-like [K16365]
* get1 (120817825): tail-anchored protein insertion receptor [K22384]
* get4 (120819699): Golgi to ER traffic protein 4 [K23387]
* ubl4a (120831061): ubiquitin-like protein 4 [K23388]
* 120809986: large proline-rich protein BAG6 [K23390]
* bag6l (120826704): large proline-rich protein BAG6 [K23390]
* tmem208 (120811458): SRP-independent targeting protein 2 [K27164]
